Polyketide sugar unit biosynthesis - Dyella terrae
KEGG pathway dta00523
Organism: Dyella terrae (Prokaryotes > Bacteria > other Gammaproteobacteria > Dyella)
The steps and any description are KEGG's general ones. This genome's genes are matched to them by orthology.
Class: Metabolism > Metabolism of terpenoids and polyketides

## dTDP-L-Rha biosynthesis, Glc-1P => dTDP-L-Rha (module M00793, complete in this genome)
1) D-Glucose 1-phosphate => dTDP-glucose. dTTP + D-Glucose 1-phosphate <=> Diphosphate + dTDP-glucose (R02328, EC 2.7.7.24). Catalysed by glucose-1-phosphate thymidylyltransferase: DYST_02139.
2) dTDP-glucose => dTDP-4-oxo-6-deoxy-D-glucose. dTDP-glucose <=> dTDP-4-oxo-6-deoxy-D-glucose + H2O (R06513, EC 4.2.1.46). Catalysed by dTDP-glucose 4,6-dehydratase: DYST_02138.
3) dTDP-4-oxo-6-deoxy-D-glucose <=> dTDP-4-dehydro-beta-L-rhamnose (R06514, EC 5.1.3.13). Catalysed by dTDP-4-dehydrorhamnose 3,5-epimerase: DYST_02140.
4) dTDP-4-dehydro-beta-L-rhamnose => dTDP-L-rhamnose. dTDP-L-rhamnose + NADP+ <=> dTDP-4-dehydro-beta-L-rhamnose + NADPH + H+ (R02777, EC 1.1.1.133). Catalysed by dTDP-4-dehydrorhamnose reductase: DYST_02141.

## Modules complete in this genome
  dTDP-L-Rha biosynthesis, Glc-1P => dTDP-L-Rha (M00793)
